Organism: Allium sativum
Source: MapMan bin assignment (PLAZA 5.0)

Genes assigned to this bin (124):
Asa0G00095, Asa0G01115, Asa0G01154, Asa0G01588, Asa0G01746, Asa0G02173, Asa0G02242, Asa0G02272, Asa0G03432, Asa0G03671, Asa0G04133, Asa0G04199, Asa0G04737, Asa0G05496, Asa0G05770, Asa1G00367, Asa1G01084, Asa1G01103, Asa1G01105, Asa1G01106, Asa1G01372, Asa1G02154, Asa1G02172, Asa1G02609, Asa1G02611,
Asa1G02650, Asa1G02652, Asa1G02655, Asa1G02702, Asa1G02712, Asa1G02719, Asa1G02880, Asa1G04118, Asa1G04149, Asa1G04208, Asa1G04305, Asa2G01007, Asa2G01214, Asa2G01372, Asa2G02618, Asa2G03201, Asa2G03202, Asa2G03205, Asa2G03211, Asa2G03672, Asa2G03690, Asa2G04084, Asa2G04145, Asa2G05299, Asa2G05529,
Asa3G02519, Asa3G03177, Asa3G03188, Asa3G03892, Asa3G03895, Asa3G04562, Asa4G00112, Asa4G02103, Asa4G02602, Asa4G02647, Asa4G02977, Asa4G03072, Asa4G03215, Asa4G03216, Asa4G03347, Asa4G03348, Asa4G03456, Asa4G03467, Asa4G03473, Asa4G03475, Asa4G03735, Asa4G04200, Asa4G04519, Asa4G04806, Asa4G06106,
Asa4G06408, Asa4G06571, Asa5G00108, Asa5G00582, Asa5G02805, Asa5G04364, Asa5G06024, Asa6G00574, Asa6G01457, Asa6G01691, Asa6G01786, Asa6G03209, Asa6G03441, Asa6G03456, Asa6G03659, Asa6G03864, Asa6G04461, Asa6G04848, Asa6G05464, Asa6G06128, Asa6G07113, Asa7G02281, Asa7G02549, Asa7G02862, Asa7G03185,
Asa7G04217, Asa7G04304, Asa7G04586, Asa7G05476, Asa7G05627, Asa8G00123, Asa8G00340, Asa8G01088, Asa8G01937, Asa8G01958, Asa8G01976, Asa8G02254, Asa8G02550, Asa8G02551, Asa8G03137, Asa8G03262, Asa8G03429, Asa8G03432, Asa8G03878, Asa8G03880, Asa8G04091, Asa8G04476, Asa8G04775, Asa8G05618

MapMan bin: RNA biosynthesis > transcriptional regulation > transcription factor (MADS/AGL)
Identifier: 15.5.14
Parent bin: RNA biosynthesis > transcriptional regulation
